# Protein translocation > mitochondrion > inner mitochondrion membrane presequence-dependent insertion system > membrane insertase (Oxa1)

Organism: Miscanthus sinensis
Source: MapMan bin assignment (PLAZA 5.0)

Genes assigned to this bin (4):
Misin01G304000, Misin01G511400, Misin02G293500, Misin02G488600

Identifier: 23.2.5.1
Parent bin: Protein translocation > mitochondrion > inner mitochondrion membrane presequence-dependent insertion system
